Phospholipid metabolism in Paraperlucidibaca baekdonensis

Class: Lipid metabolism. Proteins placed by automatic annotation (unreviewed entries).

Member: acyl phosphate:glycerol-3-phosphate acyltransferase (EC 2.3.1.275). Genes: plsY (DFR26_0546, A0A3E0H9H9)
  an acyl phosphate + sn-glycerol 3-phosphate = a 1-acyl-sn-glycero-3-phosphate + phosphate [RHEA:34075]
Member: phosphate acyltransferase (EC 2.3.1.274). Genes: plsX (DFR26_1084, A0A3E0H7X3)
  a fatty acyl-[ACP] + phosphate = an acyl phosphate + holo-[ACP] [RHEA:42292]
